Enzyme classification > EC_1 oxidoreductases > EC_1.14 oxidoreductase acting on paired donor with incorporation or reduction of molecular oxygen
Fragaria vesca, MapMan bin assignment (PLAZA 5.0)

Identifier: 50.1.13
Parent bin: Enzyme classification > EC_1 oxidoreductases

Genes assigned to this bin (368):
FvH4_1g02151, FvH4_7g13080, FvH4_1g16930, FvH4_3g21910, FvH4_6g27770, FvH4_6g44700, FvH4_2g39460, FvH4_2g40560, FvH4_3g17266, FvH4_2g36190, FvH4_5g29492, FvH4_5g01640, FvH4_2g12910, FvH4_2g21773, FvH4_4g03250, FvH4_6g34910, FvH4_4g29483, FvH4_5g20420, FvH4_6g23870, FvH4_4g29400, FvH4_5g15600, FvH4_5g01641, FvH4_5g38040, FvH4_5g06590, FvH4_3g15030,
FvH4_7g22651, FvH4_3g17260, FvH4_2g40551, FvH4_7g15050, FvH4_4g25590, FvH4_4g03310, FvH4_7g29620, FvH4_6g44751, FvH4_7g23020, FvH4_7g29611, FvH4_1g17460, FvH4_5g06574, FvH4_4g24640, FvH4_3g15280, FvH4_3g22440, FvH4_2g33471, FvH4_3g14210, FvH4_1g03210, FvH4_2g29991, FvH4_5g15580, FvH4_5g19300, FvH4_6g40310, FvH4_6g44730, FvH4_1g02120, FvH4_2g03200,
FvH4_2g40610, FvH4_7g22650, FvH4_7g12281, FvH4_5g06575, FvH4_2g33470, FvH4_2g11330, FvH4_7g11862, FvH4_4g03300, FvH4_5g07540, FvH4_6g19290, FvH4_3g21100, FvH4_4g03242, FvH4_5g15590, FvH4_4g24500, FvH4_2g29990, FvH4_4g27900, FvH4_6g38110, FvH4_3g17200, FvH4_6g44710, FvH4_5g10880, FvH4_4g25350, FvH4_2g39160, FvH4_7g11861, FvH4_3g26910, FvH4_5g02650,
FvH4_4g29810, FvH4_6g13281, FvH4_2g40040, FvH4_1g02111, FvH4_5g06576, FvH4_1g23710, FvH4_4g03304, FvH4_5g37450, FvH4_4g36510, FvH4_6g21500, FvH4_5g20431, FvH4_4g29481, FvH4_2g26650, FvH4_1g02121, FvH4_6g44750, FvH4_1g16920, FvH4_6g12330, FvH4_4g24460, FvH4_2g22170, FvH4_1g08790, FvH4_6g13300, FvH4_5g25581, FvH4_5g19520, FvH4_2g03220, FvH4_3g17240,
FvH4_7g29610, FvH4_2g33630, FvH4_7g12310, FvH4_5g21360, FvH4_3g17264, FvH4_6g45180, FvH4_7g00640, FvH4_7g28454, FvH4_6g26720, FvH4_2g21772, FvH4_6g17570, FvH4_4g25390, FvH4_4g03251, FvH4_2g18410, FvH4_7g22810, FvH4_7g29661, FvH4_5g19310, FvH4_3g32760, FvH4_3g07861, FvH4_7g28450, FvH4_3g23800, FvH4_7g29720, FvH4_5g19970, FvH4_4g17210, FvH4_7g17900,
FvH4_7g12250, FvH4_7g16520, FvH4_4g29370, FvH4_1g02152, FvH4_5g18530, FvH4_3g06512, FvH4_3g38920, FvH4_2g36171, FvH4_1g16460, FvH4_5g01581, FvH4_7g13060, FvH4_3g17220, FvH4_5g20421, FvH4_2g37340, FvH4_6g30760, FvH4_7g30770, FvH4_2g21890, FvH4_5g21590, FvH4_2g40570, FvH4_6g44530, FvH4_6g13322, FvH4_4g24052, FvH4_7g22652, FvH4_5g20432, FvH4_4g08190,
FvH4_3g36340, FvH4_7g28458, FvH4_2g18420, FvH4_7g22630, FvH4_7g13051, FvH4_3g31880, FvH4_2g14100, FvH4_3g12340, FvH4_2g29950, FvH4_7g14310, FvH4_6g44721, FvH4_4g03305, FvH4_3g15240, FvH4_5g12430, FvH4_5g00571, FvH4_5g00570, FvH4_6g02110, FvH4_2g07071, FvH4_3g24170, FvH4_1g16862, FvH4_5g19321, FvH4_3g06513, FvH4_6g14550, FvH4_7g28350, FvH4_5g19290,
FvH4_4g29460, FvH4_4g29462, FvH4_7g28440, FvH4_4g20870, FvH4_5g00500, FvH4_6g17550, FvH4_4g29450, FvH4_5g07560, FvH4_3g17263, FvH4_6g13310, FvH4_7g28340, FvH4_2g15310, FvH4_3g32880, FvH4_2g33640, FvH4_3g36530, FvH4_3g02670, FvH4_2g21910, FvH4_3g22430, FvH4_5g08170, FvH4_5g07570, FvH4_2g21870, FvH4_6g14541, FvH4_4g03323, FvH4_7g13050, FvH4_5g13590,
FvH4_6g26870, FvH4_7g12550, FvH4_1g02150, FvH4_2g07082, FvH4_3g38080, FvH4_3g14160, FvH4_6g31700, FvH4_2g21830, FvH4_4g03301, FvH4_5g35160, FvH4_7g09230, FvH4_2g03190, FvH4_5g12400, FvH4_1g08780, FvH4_7g28361, FvH4_4g01400, FvH4_5g18260, FvH4_1g05410, FvH4_1g08830, FvH4_4g24230, FvH4_1g23681, FvH4_5g12570, FvH4_2g40051, FvH4_5g06560, FvH4_3g12330,
FvH4_2g33580, FvH4_7g31470, FvH4_7g22620, FvH4_7g12320, FvH4_3g38021, FvH4_5g06610, FvH4_4g03260, FvH4_1g16870, FvH4_4g03303, FvH4_6g34950, FvH4_4g03240, FvH4_6g23880, FvH4_3g09210, FvH4_4g29420, FvH4_7g16601, FvH4_2g33451, FvH4_5g06600, FvH4_1g06010, FvH4_6g11360, FvH4_3g15270, FvH4_7g24550, FvH4_5g19690, FvH4_4g06180, FvH4_4g29461, FvH4_4g29463,
FvH4_2g03210, FvH4_5g12550, FvH4_4g24070, FvH4_7g12282, FvH4_5g00510, FvH4_4g24053, FvH4_2g29960, FvH4_1g16871, FvH4_7g10320, FvH4_6g26890, FvH4_5g15650, FvH4_2g07081, FvH4_4g29440, FvH4_7g17300, FvH4_1g02160, FvH4_5g35780, FvH4_7g14330, FvH4_5g12350, FvH4_6g32300, FvH4_3g24410, FvH4_2g15312, FvH4_4g00250, FvH4_5g29490, FvH4_6g19281, FvH4_3g11580,
FvH4_2g21690, FvH4_5g21600, FvH4_6g19280, FvH4_3g40490, FvH4_7g12300, FvH4_5g07550, FvH4_5g06572, FvH4_6g17540, FvH4_2g35401, FvH4_6g30751, FvH4_5g06460, FvH4_6g28170, FvH4_2g40550, FvH4_5g35660, FvH4_6g53570, FvH4_7g16602, FvH4_3g24140, FvH4_2g10240, FvH4_4g29480, FvH4_3g14260, FvH4_5g01070, FvH4_2g21880, FvH4_7g25900, FvH4_3g06511, FvH4_6g28770,
FvH4_4g24050, FvH4_3g17470, FvH4_4g03241, FvH4_2g16500, FvH4_5g06440, FvH4_5g12392, FvH4_3g21380, FvH4_5g12580, FvH4_4g24080, FvH4_4g17150, FvH4_5g06573, FvH4_4g29484, FvH4_2g29980, FvH4_5g18610, FvH4_2g33650, FvH4_5g12380, FvH4_2g40580, FvH4_4g24041, FvH4_2g33660, FvH4_6g13290, FvH4_4g03302, FvH4_4g29160, FvH4_3g32750, FvH4_1g21960, FvH4_2g26480,
FvH4_3g17450, FvH4_7g03990, FvH4_5g33280, FvH4_7g28453, FvH4_4g29482, FvH4_5g37440, FvH4_4g23820, FvH4_5g00572, FvH4_2g07080, FvH4_3g11590, FvH4_7g29700, FvH4_2g21630, FvH4_6g30750, FvH4_6g39151, FvH4_7g12200, FvH4_5g06571, FvH4_5g20430, FvH4_4g24060, FvH4_7g26820, FvH4_7g28455, FvH4_7g28452, FvH4_6g29060, FvH4_4g26210, FvH4_7g14240, FvH4_6g52040,
FvH4_7g09260, FvH4_7g29721, FvH4_7g03260, FvH4_2g21774, FvH4_1g12750, FvH4_3g24171, FvH4_1g02112, FvH4_1g08410, FvH4_5g38050, FvH4_5g00573, FvH4_4g33740, FvH4_2g18411, FvH4_4g29430, FvH4_5g01600, FvH4_2g33490, FvH4_5g06577, FvH4_7g29740, FvH4_5g01580
